Lipoprotein biosynthesis (N-acyl transfer) in Marinobacter lutaoensis

Class: Protein modification. Proteins placed by automatic annotation (unreviewed entries).

Member: apolipoprotein N-acyltransferase (EC 2.3.1.269). Genes: lnt (BTO32_00340, A0A1V2DW00)
  N-terminal S-1,2-diacyl-sn-glyceryl-L-cysteinyl-[lipoprotein] + a glycerophospholipid = N-acyl-S-1,2-diacyl-sn-glyceryl-L-cysteinyl-[lipoprotein] + a 2-acyl-sn-glycero-3-phospholipid + H(+) [RHEA:48228]
